A KEGG organism pathway
Organism: Serinus canaria (common canary) (Eukaryotes > Animals > Birds > Passeriformes)
The steps and any description are KEGG's general ones. This genome's genes are matched to them by orthology.

[Reaction sequence 1]
1) Pantothenate => D-4'-Phosphopantothenate. ATP + Pantothenate <=> ADP + D-4'-Phosphopantothenate (R03018, EC 2.7.1.33). Catalysed by type II pantothenate kinase: PANK1 (103813928), PANK3 (103817229), PANK2 (103823124).
2) D-4'-Phosphopantothenate => (R)-4'-Phosphopantothenoyl-L-cysteine. ATP + D-4'-Phosphopantothenate + L-Cysteine <=> AMP + Diphosphate + (R)-4'-Phosphopantothenoyl-L-cysteine (R04230, EC 6.3.2.51). Catalysed by phosphopantothenate---cysteine ligase (ATP): PPCS (103820860).
3) (R)-4'-Phosphopantothenoyl-L-cysteine => Pantetheine 4'-phosphate. (R)-4'-Phosphopantothenoyl-L-cysteine <=> Pantetheine 4'-phosphate + CO2 (R03269, EC 4.1.1.36). Catalysed by phosphopantothenoylcysteine decarboxylase: PPCDC (103823184).
4) Pantetheine 4'-phosphate <=> Dephospho-CoA. ATP + Pantetheine 4'-phosphate <=> Diphosphate + Dephospho-CoA (R03035, EC 2.7.7.3). Catalysed by phosphopantetheine adenylyltransferase / dephospho-CoA kinase: COASY (103821708).
5) Dephospho-CoA => CoA. ATP + Dephospho-CoA <=> ADP + CoA (R00130, EC 2.7.1.24). Catalysed by phosphopantetheine adenylyltransferase / dephospho-CoA kinase: COASY.

[Reaction sequence 2]
1) Uracil <=> 5,6-Dihydrouracil. 5,6-Dihydrouracil + NADP+ <=> Uracil + NADPH + H+ (R00978, EC 1.3.1.2). Catalysed by dihydropyrimidine dehydrogenase (NADP+): DPYD (103815131).
2) 5,6-Dihydrouracil => 3-Ureidopropionate. 5,6-Dihydrouracil + H2O <=> 3-Ureidopropionate (R02269, EC 3.5.2.2). Catalysed by dihydropyrimidinase: DPYS (103814007).
3) 3-Ureidopropionate => beta-Alanine. 3-Ureidopropionate + H2O <=> beta-Alanine + CO2 + Ammonia (R00905, EC 3.5.1.6). Catalysed by beta-ureidopropionase: UPB1 (103818012).
4) New starting compound: Thymine => (R)-5,6-Dihydrothymine. (R)-5,6-Dihydrothymine + NADP+ <=> Thymine + NADPH + H+ (R01415, EC 1.3.1.2). Catalysed by dihydropyrimidine dehydrogenase (NADP+): DPYD.
5) (R)-5,6-Dihydrothymine => (R)-3-Ureidoisobutyrate. (R)-5,6-Dihydrothymine + H2O <=> (R)-3-Ureidoisobutyrate (R03055, EC 3.5.2.2). Catalysed by dihydropyrimidinase: DPYS.
6) (R)-3-Ureidoisobutyrate => (R)-3-Amino-2-methylpropanoate. (R)-3-Ureidoisobutyrate + H2O <=> (R)-3-Amino-2-methylpropanoate + CO2 + Ammonia (R04666, EC 3.5.1.6). Catalysed by beta-ureidopropionase: UPB1.

[Further reactions]
L-Valine <=> 3-Methyl-2-oxobutanoic acid. L-Valine + 2-Oxoglutarate <=> 3-Methyl-2-oxobutanoic acid + L-Glutamate (R01214, EC 2.6.1.42). Catalysed by branched-chain amino acid aminotransferase: BCAT1 (103820500).
L-Aspartate => beta-Alanine. L-Aspartate <=> beta-Alanine + CO2 (R00489, EC 4.1.1.11). Catalysed by sulfinoalanine decarboxylase / aspartate 1-decarboxylase: GADL1 (103812944), CSAD (103823861).
3-Aminopropanal => beta-Alanine. 3-Aminopropanal + NAD+ + H2O <=> beta-Alanine + NADH + H+ (R00904, EC 1.2.1.3). Catalysed by aldehyde dehydrogenase (NAD+): ALDH2 (103818306), 103820318, 103825293.
Pantetheine 4'-phosphate <=> Dephospho-CoA. Dephospho-CoA + H2O <=> Pantetheine 4'-phosphate + AMP (R03036, EC 3.6.1.9). Catalysed by ectonucleotide pyrophosphatase/phosphodiesterase family member 1/3: ENPP1 (103820540), ENPP3 (103820607).
CoA + Apo-[acyl-carrier protein] => Acyl-carrier protein + Adenosine 3',5'-bisphosphate. CoA + Apo-[acyl-carrier protein] <=> Adenosine 3',5'-bisphosphate + Acyl-carrier protein (R01625, EC 2.7.8.-). Catalysed by 4'-phosphopantetheinyl transferase: AASDHPPT (103827290).
Pantetheine => Pantetheine 4'-phosphate. ATP + Pantetheine <=> ADP + Pantetheine 4'-phosphate (R02971, EC 2.7.1.33). Catalysed by type II pantothenate kinase: PANK1, PANK3, PANK2.
Pantetheine => Pantothenate. Pantetheine + H2O <=> Pantothenate + Cysteamine (R02973, EC 3.5.1.92). Catalysed by pantetheine hydrolase: 103820544, 103820609.
N-((R)-Pantothenoyl)-L-cysteine => (R)-4'-Phosphopantothenoyl-L-cysteine. ATP + N-((R)-Pantothenoyl)-L-cysteine <=> ADP + (R)-4'-Phosphopantothenoyl-L-cysteine (R04391, EC 2.7.1.33). Catalysed by type II pantothenate kinase: PANK1, PANK3, PANK2.

[Compounds on the reference map, across all species]
CoA; Pyruvate; L-Aspartate; Adenosine 3',5'-bisphosphate; L-Cysteine; beta-Alanine; Uracil; 3-Methyl-2-oxobutanoic acid; L-Valine; Acyl-carrier protein; 5,6-Dihydrouracil; (R)-Pantoate; Spermine; Pantetheine; Pantothenate; Dephospho-CoA; 2-Dehydropantoate; (R)-4-Dehydropantoate; (R)-3,3-Dimethylmalate; Pantetheine 4'-phosphate; 3-Ureidopropionate; D-4'-Phosphopantothenate; Apo-[acyl-carrier protein]; N-((R)-Pantothenoyl)-L-cysteine; (R)-2,3-Dihydroxy-3-methylbutanoate; (R)-4'-Phosphopantothenoyl-L-cysteine; 3-Aminopropanal; Pantothenol; (S)-2-Acetolactate; (R)-4-Phosphopantoate

The pathway described above: Pantothenate and CoA biosynthesis - Serinus canaria (common canary)
KEGG pathway scan00770
Class: Metabolism > Metabolism of cofactors and vitamins

[Modules complete in this genome]
Pyrimidine degradation, uracil => beta-alanine, thymine => 3-aminoisobutanoate (M00046)
Coenzyme A biosynthesis, pantothenate => CoA (M00120)

[Related pathways]
Glycolysis / Gluconeogenesis; Pyrimidine metabolism; Alanine, aspartate and glutamate metabolism; Cysteine and methionine metabolism; Arginine and proline metabolism; beta-Alanine metabolism; Propanoate metabolism
